Oxidoreductases: oxidizing metal ions (EC 1.16) in the metabolic network seed_Seed190650_1 of Caulobacter vibrioides (strain ATCC 19089 / CIP 103742 / CB 15) (Caulobacter crescentus)

- Fe(II):oxygen oxidoreductase (rxn00056): 4 Fe(2+) + 4 H(+) + O2 <=> 4 Fe(3+) + 2 H2O [cytoplasm]. Genes: peg.2849. EC 1.16.3.1
